Coenzyme F420 biosynthesis in Streptomyces alkaliphilus

Class: Cofactor biosynthesis. Proteins placed by automatic annotation (unreviewed entries).

Member: 2-phospho-L-lactate transferase (EC 2.7.8.28). Genes: fbiA (FNQ90_10315, A0A7W3TD22)
  enolpyruvoyl-2-diphospho-5'-guanosine + 7,8-didemethyl-8-hydroxy-5-deazariboflavin = dehydro coenzyme F420-0 + GMP + H(+) [RHEA:27510]
Member: coenzyme F420-1:gamma-L-glutamate ligase (EC 6.3.2.34); coenzyme F420-0:L-glutamate ligase (EC 6.3.2.31); dehydro coenzyme F420 reductase (EC 1.3.8.17). Genes: fbiB (FNQ90_10320, A0A7W3TCU5)
  oxidized coenzyme F420-1 + GTP + L-glutamate = oxidized coenzyme F420-2 + GDP + phosphate + H(+) [RHEA:30523]
  oxidized coenzyme F420-0 + GTP + L-glutamate = oxidized coenzyme F420-1 + GDP + phosphate + H(+) [RHEA:30555]
  oxidized coenzyme F420-0 + FMN + H(+) = dehydro coenzyme F420-0 + FMNH2 [RHEA:60360]
